# Amino acid metabolism > amino acid degradation > arginine degradation > urease accessory protein activities

Organism: Solanum tuberosum
Source: MapMan bin assignment (Mercator4 v7, UniTato)

Amino acid metabolism > amino acid degradation > arginine degradation > urease accessory protein activities > urease accessory protein *(UreD) (1):
- Soltu.DM.02G003610

Amino acid metabolism > amino acid degradation > arginine degradation > urease accessory protein activities > urease accessory protein *(UreF) (1):
- Soltu.DM.03G016560

Amino acid metabolism > amino acid degradation > arginine degradation > urease accessory protein activities > urease accessory protein *(UreG) (1):
Soltu.DM.02G013700

Identifier: 4.6.1.3
Parent bin: Amino acid metabolism > amino acid degradation > arginine degradation
Child terms with annotated genes: Amino acid metabolism > amino acid degradation > arginine degradation > urease accessory protein activities > urease accessory protein *(UreD) (1); Amino acid metabolism > amino acid degradation > arginine degradation > urease accessory protein activities > urease accessory protein *(UreF) (1); Amino acid metabolism > amino acid degradation > arginine degradation > urease accessory protein activities > urease accessory protein *(UreG) (1)
